L-tryptophan biosynthesis in Isosphaera pallida ATCC 43644

Class: Amino-acid biosynthesis. Proteins placed by automatic annotation (unreviewed entries).

Sub-pathway: L-tryptophan from chorismate
Step 1 of 5: anthranilate synthase (EC 4.1.3.27). Genes: trpE (Isop_0535, E8QZK1)
  chorismate + L-glutamine = anthranilate + pyruvate + L-glutamate + H(+) [RHEA:21732]
Step 2 of 5: anthranilate phosphoribosyltransferase (EC 2.4.2.18). Genes: trpD (Isop_3673, E8QZA0)
  N-(5-phospho-beta-D-ribosyl)anthranilate + diphosphate = 5-phospho-alpha-D-ribose 1-diphosphate + anthranilate [RHEA:11768]
Step 3 of 5: phosphoribosylanthranilate isomerase (EC 5.3.1.24). Genes: trpF (Isop_0460, E8QYS9)
  N-(5-phospho-beta-D-ribosyl)anthranilate = 1-(2-carboxyphenylamino)-1-deoxy-D-ribulose 5-phosphate [RHEA:21540]
Step 4 of 5: indole-3-glycerol-phosphate synthase (EC 4.1.1.48). Genes: trpC (Isop_3670, E8QZ97)
  1-(2-carboxyphenylamino)-1-deoxy-D-ribulose 5-phosphate + H(+) = (1S,2R)-1-C-(indol-3-yl)glycerol 3-phosphate + CO2 + H2O [RHEA:23476]
Step 5 of 5: tryptophan synthase (EC 4.2.1.20). Genes: trpA (Isop_2796, E8R111), trpB (Isop_2798, E8R113)
  (1S,2R)-1-C-(indol-3-yl)glycerol 3-phosphate + L-serine = D-glyceraldehyde 3-phosphate + L-tryptophan + H2O [RHEA:10532]
